Organism: Chondrus crispus

Inferred computationally, by protein orthology, from the curated rice pathway; names of forms and residue numbers follow that pathway's proteins.

Steps in order:

Step 1: Phosphoglucomutase
Equation: G6P → G1P
Takes place in: cytosol
Enzyme or catalyst: CHC_T00008779001, phosphoglucomutase activity (EC 5.4.2.2)
Where:
  G6P = alpha-D-glucose 6-phosphate(2-)
  G1P = alpha-D-glucose 1-phosphate(2-)
Follows, from another pathway: UTP--glucose-1-phosphate uridylyltransferase
Leads to: step 2
Leads on, in another pathway, to: UTP--glucose-1-phosphate uridylyltransferase; alpha-D-glucose 6-phosphate <=> fructose-6-phosphate [cytosol]

Step 2: UTP--glucose-1-phosphate uridylyltransferase
Equation: G1P + UTP → PPi + UDP-Glc
Takes place in: cytosol
Where:
  UDP-Glc = UDP-alpha-D-glucose(2-)

Members (1): CHC_T00008779001

These steps make up the pathway: Sucrose biosynthesis
Plant Reactome R-CCR-1119465; GO: sucrose biosynthetic process (GO:0005986)

Part of: Carbohydrate metabolism